EMBL GEMs Blautia schinkii DSM 10518: Tyrosine, Tryptophan, and Phenylalanine Metabolism
Organism: Blautia schinkii DSM 10518
24 reactions and 29 genes.
The model file names no subsystems; reactions are grouped by the subsystem or pathway that their identifiers have in BiGG, VMH, KEGG or MetaCyc, so a group may be only a fragment of its pathway.

1. 3-deoxy-D-arabino-heptulosonate 7-phosphate synthetase, EC 2.5.1.54
   D-Erythrose 4-phosphate + H2O + Phosphoenolpyruvate → 2-Dehydro-3-deoxy-D-arabino-heptonate 7-phosphate + Phosphate  (cytosol)
   Genes: WP_044946942.1

2. 3-dehydroquinate synthase, EC 4.2.3.4
   2-Dehydro-3-deoxy-D-arabino-heptonate 7-phosphate → 3-Dehydroquinate + Phosphate  (cytosol)
   Genes: WP_044938989.1

3. 3-dehydroquinate dehydratase, irreversible, EC 4.2.1.10
   3-Dehydroquinate → 3-Dehydroshikimate + H2O  (cytosol)
   Genes: WP_044936913.1

4. Shikimate dehydrogenase, EC 1.1.1.282
   3-Dehydroshikimate + H+ + NADPH ⇌ NADP+ + Shikimate  (cytosol)
   Genes: WP_044936918.1 or WP_044943791.1

5. Shikimate kinase, EC 2.7.1.71
   ATP + Shikimate → ADP + H+ + Shikimate 5-phosphate  (cytosol)
   Genes: WP_044941454.1 or WP_044944920.1

6. 3-phosphoshikimate 1-carboxyvinyltransferase, EC 2.5.1.19
   Phosphoenolpyruvate + Shikimate 5-phosphate ⇌ 5-O-(1-Carboxyvinyl)-3-phosphoshikimate + Phosphate  (cytosol)
   Genes: WP_044948055.1

7. Chorismate synthase, EC 4.2.3.5
   5-O-(1-Carboxyvinyl)-3-phosphoshikimate → Chorismate + Phosphate  (cytosol)
   Genes: WP_044947923.1

8. Anthranilate synthase, EC 4.1.3.27
   Chorismate + L-Glutamine → Anthranilate + L-Glutamate + H+ + Pyruvate  (cytosol)
   Genes: WP_044942571.1 or WP_044942574.1 or (WP_044942571.1 and WP_044942574.1)

9. Anthranilate phosphoribosyltransferase, EC 2.4.2.18
   Anthranilate + 5-Phospho-alpha-D-ribose 1-diphosphate → Diphosphate + N-(5-Phospho-D-ribosyl)anthranilate  (cytosol)
   Genes: WP_044942571.1 or WP_044942714.1

10. Phosphoribosylanthranilate isomerase (irreversible), EC 5.3.1.24
   N-(5-Phospho-D-ribosyl)anthranilate → 1-(2-Carboxyphenylamino)-1-deoxy-D-ribulose 5-phosphate  (cytosol)
   Genes: WP_044942566.1

11. Indole-3-glycerol-phosphate synthase, EC 4.1.1.48
   1-(2-Carboxyphenylamino)-1-deoxy-D-ribulose 5-phosphate + H+ → C'-(3-Indolyl)-glycerol 3-phosphate + CO2 + H2O  (cytosol)
   Genes: WP_044942568.1

12. Tryptophan synthase (indoleglycerol phosphate), EC 4.2.1.20
   C'-(3-Indolyl)-glycerol 3-phosphate + L-Serine → Glyceraldehyde 3-phosphate + H2O + L-Tryptophan  (cytosol)
   Genes: (WP_044942562.1 and WP_044942564.1) or (WP_044942562.1 and WP_044948332.1)

13. Tryptophanase (L-tryptophan), EC 4.1.99.1
   H2O + L-Tryptophan ⇌ Indole + Ammonium + Pyruvate  (cytosol)
   Genes: WP_044938503.1

14. Tryptophan synthase (indole), EC 4.2.1.20
   Indole + L-Serine → H2O + L-Tryptophan  (cytosol)
   Genes: WP_044942564.1 or WP_044948332.1

15. Tryptophan synthase (indoleglycerol phosphate), EC 4.2.1.20
   C'-(3-Indolyl)-glycerol 3-phosphate → Glyceraldehyde 3-phosphate + Indole  (cytosol)
   Genes: WP_044942562.1

16. Phenylalanine transaminase, EC 2.6.1.9
   2-Oxoglutarate + L-Phenylalanine ⇌ L-Glutamate + Phenylpyruvate  (cytosol)
   Genes: WP_044937205.1 or WP_044944755.1 or WP_044946661.1 or WP_044947046.1 or WP_044947074.1 or WP_044947711.1

17. Tyrosine transaminase, EC 2.6.1.1, 2.6.1.5, 2.6.1.57
   2-Oxoglutarate + L-Tyrosine ⇌ 3-(4-Hydroxyphenyl)pyruvate + L-Glutamate  (cytosol)
   Genes: WP_044944755.1 or WP_044946661.1 or WP_044947046.1 or WP_044947074.1

18. Indolepyruvate ferredoxin oxidoreductase (hydroxyphenylpyvurate)
   3-(4-Hydroxyphenyl)pyruvate + CoA + Ferredoxin (oxidized form 4:2) ⇌ CO2 + H+ + 4 Hydroxyphenylacetyl CoA C29H42N7O18P3S + Ferredoxin (reduced form 4:2)  (cytosol)
   Genes: WP_044944745.1 and WP_044944747.1

19. Indolepyruvate ferredoxin oxidoreductase (phenylpyvurate)
   CoA + Phenylpyruvate + Ferredoxin (oxidized form 4:2) ⇌ CO2 + H+ + Phenylacetyl-CoA + Ferredoxin (reduced form 4:2)  (cytosol)
   Genes: WP_044944745.1 and WP_044944747.1

20. Indolepyruvate ferredoxin oxidoreductase
   CoA + Indolepyruvate + Ferredoxin (oxidized form 4:2) ⇌ CO2 + H+ + Ferredoxin (reduced form 4:2) + S-2-(indol-3-yl)acetyl-CoA  (cytosol)
   Genes: WP_044944745.1 and WP_044944747.1

21. Chorismate mutase, EC 5.4.99.5
   Chorismate → Prephenate  (cytosol)
   Genes: WP_044943578.1 or WP_044944818.1

22. Prephenate dehydrogenase, EC 1.3.1.12
   NAD+ + Prephenate → 3-(4-Hydroxyphenyl)pyruvate + CO2 + NADH  (cytosol)
   Genes: WP_044948056.1

23. Prephenate dehydratase, EC 4.2.1.91
   H+ + Prephenate → CO2 + H2O + Phenylpyruvate  (cytosol)
   Genes: WP_044943578.1

24. Indole 3 pyruvate decarboxylase, EC 4.1.1.74
   H+ + Indolepyruvate ⇌ CO2 + Indole 3 acetaldehyde  (cytosol)